A KEGG organism pathway
Organism: Campylobacter ornithocola (Prokaryotes > Bacteria > Campylobacterota > Campylobacter)
The steps and any description are KEGG's general ones. This genome's genes are matched to them by orthology.

Reactions
2-Phosphoglycolate => Glycolate. 2-Phosphoglycolate + H2O <=> Glycolate + Orthophosphate (R01334, EC 3.1.3.18). Catalysed by phosphoglycolate phosphatase: CORN_0393, CORN_0873.
Glycolate + Oxygen <=> Glyoxylate + Hydrogen peroxide (R00475, EC 1.1.3.15). Catalysed by glycolate dehydrogenase FAD-linked subunit: CORN_1290; glycolate dehydrogenase iron-sulfur subunit: CORN_1203.
Hydrogen peroxide => Oxygen. 2 Hydrogen peroxide <=> Oxygen + 2 H2O (R00009, EC 1.11.1.6). Catalysed by catalase: katA (CORN_0281).
Glycine => L-Serine. 5,10-Methylenetetrahydrofolate + Glycine + H2O <=> Tetrahydrofolate + L-Serine (R00945, EC 2.1.2.1). Catalysed by glycine hydroxymethyltransferase: glyA (CORN_0506).
(S)-Malate <=> Oxaloacetate. (S)-Malate + NAD+ <=> Oxaloacetate + NADH + H+ (R00342, EC 1.1.1.37). Catalysed by malate dehydrogenase: mdh (CORN_0917).
Formate <=> CO2. Formate + NAD+ <=> H+ + CO2 + NADH (R00519, EC 1.17.1.9). Catalysed by formate dehydrogenase major subunit: fdhF (CORN_0361); formate dehydrogenase iron-sulfur subunit: fdhG (CORN_0362); formate dehydrogenase subunit gamma: fdhC (CORN_0358).
Glycolate => Glyoxylate. Glycolate + Acceptor <=> Glyoxylate + Reduced acceptor (R00476, EC 1.1.99.14). Catalysed by glycolate dehydrogenase FAD-linked subunit: CORN_1290; glycolate dehydrogenase iron-sulfur subunit: CORN_1203.
L-Glutamate => L-Glutamine. ATP + L-Glutamate + Ammonia <=> ADP + Orthophosphate + L-Glutamine (R00253, EC 6.3.1.2). Catalysed by glutamine synthetase: glnA (CORN_1073).
N-Formylderivatives => Formate. 10-Formyltetrahydrofolate + H2O <=> Formate + Tetrahydrofolate (R00944, EC 3.5.1.10). Catalysed by formyltetrahydrofolate deformylase: purU (CORN_1074).

The pathway described above: Glyoxylate and dicarboxylate metabolism - Campylobacter ornithocola
KEGG pathway coj00630
Class: Metabolism > Carbohydrate metabolism
